L-arginine biosynthesis in Sphaerotilus hippei

Class: Amino-acid biosynthesis. Proteins placed by automatic annotation (unreviewed entries).

Sub-pathway: N(2)-acetyl-L-ornithine from L-glutamate
Step 1 of 4: amino-acid N-acetyltransferase (EC 2.3.1.1). Genes: argA (C7444_103263, A0A318H3U2)
  L-glutamate + acetyl-CoA = N-acetyl-L-glutamate + CoA + H(+) [RHEA:24292]
Step 1 of 4: amino-acid N-acetyltransferase (EC 2.3.1.1); glutamate N-acetyltransferase (EC 2.3.1.35). Genes: argJ (C7444_11389, A0A318H8Z8)
  L-glutamate + acetyl-CoA = N-acetyl-L-glutamate + CoA + H(+) [RHEA:24292]
  N(2)-acetyl-L-ornithine + L-glutamate = N-acetyl-L-glutamate + L-ornithine [RHEA:15349]
Step 2 of 4: acetylglutamate kinase (EC 2.7.2.8). Genes: argB (C7444_10558, A0A318HCF3)
  N-acetyl-L-glutamate + ATP = N-acetyl-L-glutamyl 5-phosphate + ADP [RHEA:14629]
Step 3 of 4: N-acetyl-gamma-glutamyl-phosphate reductase (EC 1.2.1.38). Genes: argC (C7444_101319, A0A318HDY9)
  N-acetyl-L-glutamate 5-semialdehyde + phosphate + NADP(+) = N-acetyl-L-glutamyl 5-phosphate + NADPH + H(+) [RHEA:21588]
Step 4 of 4: acetylornithine transaminase (EC 2.6.1.11). Genes: argD (C7444_106146, A0A318H128)
  N(2)-acetyl-L-ornithine + 2-oxoglutarate = N-acetyl-L-glutamate 5-semialdehyde + L-glutamate [RHEA:18049]

Sub-pathway: carbamoyl phosphate from bicarbonate
Step 1 of 1: carbamoyl-phosphate synthase (glutamine-hydrolyzing) (EC 6.3.5.5). Genes: carA (C7444_102150, A0A318H4K3)
  hydrogencarbonate + L-glutamine + 2 ATP + H2O = carbamoyl phosphate + L-glutamate + 2 ADP + phosphate + 2 H(+) [RHEA:18633]
  L-glutamine + H2O = L-glutamate + NH4(+) [RHEA:15889]
Step 1 of 1: carbamoyl-phosphate synthase (glutamine-hydrolyzing) (EC 6.3.5.5); carbamoyl-phosphate synthase (ammonia) (EC 6.3.4.16). Genes: carB (C7444_102151, A0A318H4D4)
  hydrogencarbonate + L-glutamine + 2 ATP + H2O = carbamoyl phosphate + L-glutamate + 2 ADP + phosphate + 2 H(+) [RHEA:18633]
  hydrogencarbonate + NH4(+) + 2 ATP = carbamoyl phosphate + 2 ADP + phosphate + 2 H(+) [RHEA:18029]

Sub-pathway: L-arginine from L-ornithine and carbamoyl phosphate
Step 1 of 3: ornithine carbamoyltransferase (EC 2.1.3.3). Genes: C7444_106147 (A0A318H452)
  carbamoyl phosphate + L-ornithine = L-citrulline + phosphate + H(+) [RHEA:19513]
Step 2 of 3: argininosuccinate synthase (EC 6.3.4.5). Genes: argG (C7444_106172, A0A318HC19)
  L-citrulline + L-aspartate + ATP = 2-(N(omega)-L-arginino)succinate + AMP + diphosphate + H(+) [RHEA:10932]
Step 3 of 3: argininosuccinate lyase (EC 4.3.2.1). Genes: argH (C7444_109136, A0A318GZL7)
  2-(N(omega)-L-arginino)succinate = fumarate + L-arginine [RHEA:24020]
